# Predicted complex ANXA3-APCS-ARHGDIB-CADPS2 and others
Organism: Homo sapiens
Complex Portal accession: CPX-23900

Components:
APCS (Serum amyloid P-component, UniProt P02743)
CEACAM5 (Cell adhesion molecule CEACAM5, UniProt P06731)
ITGAM (Integrin alpha-M, UniProt P11215)
ANXA3 (Annexin A3, UniProt P12429)
MMP8 (Neutrophil collagenase, UniProt P22894)
ARHGDIB (Rho GDP-dissociation inhibitor 2, UniProt P52566)
CADPS2 (Calcium-dependent secretion activator 2, UniProt Q86UW7)
SMIM8 (Small integral membrane protein 8, UniProt Q96KF7)
EGFL8 (Epidermal growth factor-like protein 8, UniProt Q99944)
CYP3A43 (Cytochrome P450 3A43, UniProt Q9HB55)
GNG8 (Guanine nucleotide-binding protein G(I)/G(S)/G(O) subunit gamma-8, UniProt Q9UK08)

hu.MAP: huMAP3_09846.1
Evidence: machine learning method evidence used in automatic assertion (ECO:0008004)